Thiamine diphosphate biosynthesis in Thermococcus gorgonarius

Class: Cofactor biosynthesis. Proteins placed by automatic annotation (unreviewed entries).

Sub-pathway: thiamine diphosphate from thiamine phosphate
Step 1 of 1: thiamine-phosphate kinase (EC 2.7.4.16). Genes: thiL (A3K92_07200, A0A2Z2M572)
  thiamine phosphate + ATP = thiamine diphosphate + ADP [RHEA:15913]

Not placed at a step:
Member: tRNA uracil 4-sulfurtransferase (EC 2.8.1.4). Genes: thiI (A3K92_03655, A0A2Z2MDS9)
  [ThiI sulfur-carrier protein]-S-sulfanyl-L-cysteine + a uridine in tRNA + 2 reduced [2Fe-2S]-[ferredoxin] + ATP + H(+) = [ThiI sulfur-carrier protein]-L-cysteine + a 4-thiouridine in tRNA + 2 oxidized [2Fe-2S]-[ferredoxin] + AMP + diphosphate [RHEA:24176]
  [ThiS sulfur-carrier protein]-C-terminal Gly-Gly-AMP + S-sulfanyl-L-cysteinyl-[cysteine desulfurase] + AH2 = [ThiS sulfur-carrier protein]-C-terminal-Gly-aminoethanethioate + L-cysteinyl-[cysteine desulfurase] + A + AMP + 2 H(+) [RHEA:43340]
